# Protein export - Edaphobacter sp. 12200R-103
KEGG pathway eda03060
Organism: Edaphobacter sp. 12200R-103 (Prokaryotes > Bacteria > Acidobacteriota > Edaphobacter)
Projected from a reference pathway through KEGG orthologs, so not all of it need apply to this organism.
Class: Genetic Information Processing > Folding, sorting and degradation

[Genes]
  secY (GWR55_18585): preprotein translocase subunit SecY [K03076]
  secE (GWR55_00150): preprotein translocase subunit SecE [K03073]
  secG (GWR55_05075): preprotein translocase subunit SecG [K03075]
  secD (GWR55_14620): protein translocase subunit SecD [K03072]
  secF (GWR55_14625): protein translocase subunit SecF [K03074]
  yajC (GWR55_14615): preprotein translocase subunit YajC [K03210]
  yidC (GWR55_13910): membrane protein insertase YidC [K03217]
  secA (GWR55_06900): preprotein translocase subunit SecA [K03070; EC 7.4.2.8]
  ffh (GWR55_06945): signal recognition particle protein [K03106; EC 3.6.5.4]
  ffs (GWR55_09040): signal recognition particle sRNA small type [K01983]
  ftsY (GWR55_09140): signal recognition particle-docking protein FtsY [K03110]
  tatA (GWR55_09610): twin-arginine translocase TatA/TatE family subunit [K03116]
  GWR55_00990: sec-independent translocation protein MttA [K03117]
  tatC (GWR55_00985): twin-arginine translocase subunit TatC [K03118]
  lepB (GWR55_01435): signal peptidase I [K03100; EC 3.4.21.89]
  lepB (GWR55_02535): signal peptidase I [K03100; EC 3.4.21.89]
  lepB (GWR55_11615): signal peptidase I [K03100; EC 3.4.21.89]
  lepB (GWR55_16680): signal peptidase I [K03100; EC 3.4.21.89]
  lepB (GWR55_17225): signal peptidase I [K03100; EC 3.4.21.89]
  lspA (GWR55_02975): signal peptidase II [K03101; EC 3.4.23.36]
